partial TCA cycle (obligate autotrophs) in Fistulifera solaris
Subsystem of 16bestgem Fistulifera solaris, a genome-scale metabolic model of Fistulifera solaris. It holds 5 reactions and 33 genes.

1. fumarate hydratase, class I (FUMHYDR-RXN)
   (S)-malate <=> fumarate + H2O  (cytosol)
   Genes: (FisN_UnNu106 and FisN_9Hh362 and FisN_9Hu360 and FisN_9Lh362 and FisN_5Hu270) or (FisN_4Lh585 and FisN_4Hh585) or (FisN_14Hh278 and FisN_14Lh278) or (FisN_9Hu360 and FisN_9Lh362 and FisN_9Hh362)

2. succinate dehydrogenase (ubiquinone) cytochrome b560 subunit (RXN-14971)
   an electron-transfer quinone + succinate <=> an electron-transfer quinol + fumarate  (cytosol)
   Genes: (FisN_10Lh148 and FisN_10Hh148) or (FisN_11Hh010 and FisN_11Lh010) or (FisN_15Lh182 and FisN_15Hh182) or (FisN_18Hh084 and FisN_18Lh084) or (FisN_24Hh229 and FisN_24Lh229)

3. isocitrate dehydrogenase (ISOCITDEH-RXN)
   D-threo-isocitrate + NADP+ <=> 2-oxoglutarate + CO2 + NADPH  (cytosol)
   Genes: (FisN_7Lh268 and FisN_7Hh268) or (FisN_9Lh340 and FisN_9Hh340)

4. phosphoenolpyruvate carboxylase (PEPCARBOX-RXN)
   phosphoenolpyruvate + hydrogencarbonate => phosphate + oxaloacetate  (cytosol)
   Genes: (FisN_14Hh329 and FisN_14Lh329) or (FisN_14Hh009 and FisN_16Lh035 and FisN_14Lh009 and FisN_16Hh035) or (FisN_14Hh009 and FisN_14Lh009) or (FisN_16Lh035 and FisN_16Hh035)

5. citrate synthase (CITSYN-RXN)
   acetyl-CoA + H2O + oxaloacetate => citrate + CoA + H+  (cytosol)
   Genes: (FisN_16Hh174 and FisN_16Lh174) or (FisN_20Lh154 and FisN_20Hh154)

Genes: FisN_16Hh174, FisN_16Lh174, FisN_20Lh154, FisN_20Hh154, FisN_UnNu106, FisN_9Hh362, FisN_9Hu360, FisN_9Lh362, FisN_5Hu270, FisN_4Lh585, FisN_4Hh585, FisN_14Hh278, FisN_14Lh278, FisN_7Lh268, FisN_7Hh268, FisN_9Lh340, FisN_9Hh340, FisN_14Hh329, FisN_14Lh329, FisN_14Hh009, FisN_16Lh035, FisN_14Lh009, FisN_16Hh035, FisN_10Lh148, FisN_10Hh148, FisN_11Hh010, FisN_11Lh010, FisN_15Lh182, FisN_15Hh182, FisN_18Hh084, FisN_18Lh084, FisN_24Hh229, FisN_24Lh229